Organism: Beta vulgaris
Source: MapMan bin assignment (PLAZA 5.0)

Genes assigned to this bin (1):
- EL10Ac7g16708

MapMan bin: Protein modification > acetylation > NatB N-terminal acetylase complex > catalytic component NAA20
Identifier: 18.2.2.1
Parent bin: Protein modification > acetylation > NatB N-terminal acetylase complex
